One subsystem of EMBL GEMs Streptomyces alboflavus MDJK44, a genome-scale metabolic model of Streptomyces alboflavus MDJK44: 16 reactions and 25 genes.
The model file names no subsystems; reactions are grouped by the subsystem or pathway that their identifiers have in BiGG, VMH, KEGG or MetaCyc, so a group may be only a fragment of its pathway.

1. Formate dehydrogenase (quinone-8: 2 protons), EC 1.2.2.1
   Formate [cytosol] + 3 H+ [cytosol] + Ubiquinone-8 [cytosol] -> CO2 [cytosol] + Ubiquinol-8 [cytosol] + 2 H+ [extracellular space]
   Genes: WP_087886484.1

2. Glucose dehydrogenase (ubiquinone-8 as acceptor) (periplasm)
   Ubiquinone-8 [cytosol] + D-Glucose [periplasm] + H2O [periplasm] -> Ubiquinol-8 [cytosol] + D-Gluconate [periplasm] + H+ [periplasm]
   Genes: WP_087887885.1 or WP_087887952.1

3. L-Lactate dehydrogenase (ubiquinone), EC 1.1.2.3
   L-Lactate + Ubiquinone-8 -> Pyruvate + Ubiquinol-8  (cytosol)
   Genes: WP_087887293.1

4. Pyruvate oxidase
   H2O + Pyruvate + Ubiquinone-8 -> Acetate + CO2 + Ubiquinol-8  (cytosol)
   Genes: WP_030360056.1

5. NADPH Quinone Reductase (Ubiquinone-8)
   H+ + NADPH + Ubiquinone-8 -> NADP+ + Ubiquinol-8  (cytosol)
   Genes: WP_087882409.1 or WP_087886874.1

6. NADPH Quinone Reductase (2-Demethylmenaquinone-8)
   2-Demethylmenaquinone 8 + H+ + NADPH -> 2-Demethylmenaquinol 8 + NADP+  (cytosol)
   Genes: WP_087886874.1

7. Nitrite Reductase (NADH), EC 1.7.1.4
   5 H+ + 3 NADH + Nitrite -> 2 H2O + 3 NAD+ + Ammonium  (cytosol)
   Genes: WP_087884007.1 and WP_087886279.1 and WP_087887554.1

8. QRr
   H+ + NADPH + Ubiquinone -> NADP+ + Ubiquinol  (cytosol)
   Genes: WP_087885030.1

9. Thioredoxin reductase (NADPH), EC 1.8.1.9
   H+ + NADPH + Oxidized thioredoxin -> NADP+ + Reduced thioredoxin  (cytosol)
   Genes: trxA [WP_030362580_1] or WP_087884952.1

10. CYO1a
   2 H+ [cytosol] + 2 Ferricytochrome c [cytosol] + Ubiquinol [cytosol] -> 2 H+ [extracellular space] + 2 Ferrocytochrome c C42H53FeN8O6S2 [cytosol] + Ubiquinone [cytosol]
   Genes: qcrC [WP_030360899_1] and WP_087883759.1 and WP_087886523.1

11. CYO1b
   0.5 O2 + 2 Ferrocytochrome c C42H53FeN8O6S2 -> H2O + 2 Ferricytochrome c  (cytosol)
   Genes: ctaE [WP_030360900_1] and ctaC [WP_030360905_1] and WP_087883613.1 and WP_087883761.1

12. CYO1 KT
   2 H+ [cytosol] + Ubiquinol-8 [cytosol] + 2 Ferricytochrome c [cytosol] -> Ubiquinone-8 [cytosol] + 2 H+ [periplasm] + 2 Ferrocytochrome c C42H53FeN8O6S2 [cytosol]

13. Cytochrome oxidase bd (menaquinol-8: 2 protons) (periplasm)
   2 H+ [cytosol] + Menaquinol 8 [cytosol] + 0.5 O2 [cytosol] -> H2O [cytosol] + Menaquinone 8 [cytosol] + 2 H+ [periplasm]
   Genes: WP_087884930.1 and WP_087886762.1 and WP_087886910.1 and WP_087886911.1

14. L-Lactate dehydrogenase (menaquinone), EC 1.1.2.3
   L-Lactate + Menaquinone 8 -> Menaquinol 8 + Pyruvate  (cytosol)
   Genes: WP_087887293.1

15. NADH dehydrogenase (menaquinone-8 & 0 protons)
   H+ + Menaquinone 8 + NADH -> Menaquinol 8 + NAD+  (cytosol)
   Genes: WP_087886011.1

16. NADPH Quinone Reductase (Menaquinone-8)
   H+ + Menaquinone 8 + NADPH -> Menaquinol 8 + NADP+  (cytosol)
   Genes: WP_087886011.1 or WP_087886874.1

Subsystem: Oxidative Phosphorylation